S-adenosylmethioninamine biosynthesis in Anopheles coluzzii

Class: Amine and polyamine biosynthesis. Proteins placed by automatic annotation (unreviewed entries).

Sub-pathway: S-adenosylmethioninamine from S-adenosyl-L-methionine
Step 1 of 1: adenosylmethionine decarboxylase (EC 4.1.1.50). Genes: ACON009619 (A0A6E8VYB6)
  S-adenosyl-L-methionine + H(+) = S-adenosyl 3-(methylsulfanyl)propylamine + CO2 [RHEA:15981]
